Iron-sulfur cluster biosynthesis in Methanolacinia petrolearia DSM 11571

Class: Cofactor biosynthesis. Proteins placed by automatic annotation (unreviewed entries).

Member: cysteine desulfurase (EC 2.8.1.7). Genes: iscS (Mpet_2673, E1RGA2)
  (sulfur carrier)-H + L-cysteine = (sulfur carrier)-SH + L-alanine [RHEA:43892]
